Organism: Actinomadura montaniterrae. Proteins placed by automatic annotation (unreviewed entries).

Sub-pathway: 2-amino-4-hydroxy-6-hydroxymethyl-7,8-dihydropteridine diphosphate from 7,8-dihydroneopterin triphosphate
Step 3 of 4: dihydroneopterin aldolase (EC 4.1.2.25). Genes: folB (F9B16_07815, A0A6L3VYH6)
  7,8-dihydroneopterin = 6-hydroxymethyl-7,8-dihydropterin + glycolaldehyde [RHEA:10540]
Step 4 of 4: 2-amino-4-hydroxy-6-hydroxymethyldihydropteridine diphosphokinase (EC 2.7.6.3). Genes: folK (F9B16_07820, A0A6L3VYF7)
  6-hydroxymethyl-7,8-dihydropterin + ATP = (7,8-dihydropterin-6-yl)methyl diphosphate + AMP + H(+) [RHEA:11412]

Sub-pathway: 7,8-dihydrofolate from 2-amino-4-hydroxy-6-hydroxymethyl-7,8-dihydropteridine diphosphate and 4-aminobenzoate
Step 1 of 2: dihydropteroate synthase (EC 2.5.1.15). Genes: folP (F9B16_07805, A0A6L3W6L6)
  (7,8-dihydropterin-6-yl)methyl diphosphate + 4-aminobenzoate = 7,8-dihydropteroate + diphosphate [RHEA:19949]

Not placed at a step:
Other members. Genes: folP (F9B16_46945, A0A6L3VEX3)

Pathway: tetrahydrofolate biosynthesis (cofactor biosynthesis) in Actinomadura montaniterrae.
